Target: HSP90AB3P
Organism: Homo sapiens
Evidence: text mining, prediction, high-throughput screens or automatic expansion of pathway diagrams; not curated as such by hand
Identifier: Q58FF7
Protein name: Putative heat shock protein HSP 90-beta-3

Text-mined or predicted regulation:
Transcription factors without a cited paper, each regulates transcription of HSP90AB3P: MITF, STAT1 [PAZAR, DoRothEA confidence D]

Intercellular roles and location: intracellular